L-phenylalanine biosynthesis in Marihabitans asiaticum

Class: Amino-acid biosynthesis. Proteins placed by automatic annotation (unreviewed entries).

Sub-pathway: phenylpyruvate from prephenate
Step 1 of 1: prephenate dehydratase (EC 4.2.1.51). Genes: pheA (FB557_0417, A0A560WGQ0)
  prephenate + H(+) = 3-phenylpyruvate + CO2 + H2O [RHEA:21648]
